Organism: Oryza sativa Japonica Group
Source: PlantRegMap
Method: promoter motif matches that lie in conserved elements or pass the FunTFBS conservation filter

Targets with a functional binding site (FunTFBS) (110):
LOC_Os01g01840, LOC_Os01g03360, LOC_Os01g04710, LOC_Os01g20000, LOC_Os01g28570, LOC_Os01g29469, LOC_Os01g39980, LOC_Os01g40730, LOC_Os01g42410, LOC_Os01g64430, LOC_Os01g67830, LOC_Os01g73980, LOC_Os02g03700, LOC_Os02g04030, LOC_Os02g12250, LOC_Os02g15850, LOC_Os02g20750, LOC_Os02g38170, LOC_Os02g48964, LOC_Os02g49090, LOC_Os02g54900, LOC_Os03g01800, LOC_Os03g03540, LOC_Os03g10270, LOC_Os03g10640,
LOC_Os03g10980, LOC_Os03g26510, LOC_Os03g26990, LOC_Os03g31240, LOC_Os03g31679, LOC_Os03g41810, LOC_Os03g42500, LOC_Os03g42870, LOC_Os03g42910, LOC_Os03g45830, LOC_Os03g52570, LOC_Os03g55874, LOC_Os03g60930, LOC_Os03g62750, LOC_Os04g13470, LOC_Os04g21570, LOC_Os04g23040, LOC_Os04g28620, LOC_Os04g33885, LOC_Os04g35750, LOC_Os04g36650, LOC_Os04g39430, LOC_Os04g44510, LOC_Os04g46630, LOC_Os04g59200,
LOC_Os05g05430, LOC_Os05g06940, LOC_Os05g15690, LOC_Os05g33230, LOC_Os05g34170, LOC_Os06g01740, LOC_Os06g02250, LOC_Os06g02690, LOC_Os06g05010, LOC_Os06g09150, LOC_Os06g16820, LOC_Os06g20670, LOC_Os06g43030, LOC_Os06g51050, LOC_Os07g01520, LOC_Os07g10160, LOC_Os07g31610, LOC_Os07g38060, LOC_Os07g38740, LOC_Os07g41310, LOC_Os07g47470, LOC_Os07g48090, LOC_Os08g01870, LOC_Os08g02110, LOC_Os08g08180,
LOC_Os08g16255, LOC_Os08g16260, LOC_Os08g17640, LOC_Os08g38350, LOC_Os08g40380, LOC_Os08g41150, LOC_Os08g41650, LOC_Os09g02340, LOC_Os09g03380, LOC_Os09g27070, LOC_Os09g36370, LOC_Os09g37860, LOC_Os09g38930, LOC_Os10g09920, LOC_Os10g17650, LOC_Os10g20840, LOC_Os10g28680, LOC_Os10g34790, LOC_Os11g04970, LOC_Os11g06960, LOC_Os11g15210, LOC_Os11g26340, LOC_Os11g32520, LOC_Os11g32930, LOC_Os11g43230,
LOC_Os11g43240, LOC_Os11g43810, LOC_Os12g22120, LOC_Os12g24810, LOC_Os12g27850, LOC_Os12g28050, LOC_Os12g40100, LOC_Os12g42930, LOC_Os12g44270, LOC_Os12g44350

Targets with a motif in a conserved element (263):
LOC_Os12g05680, LOC_Os02g14490, LOC_Os04g45950, LOC_Os04g26560, LOC_Os07g39320, LOC_Os05g50180, LOC_Os09g22070, LOC_Os06g44280, LOC_Os04g04080, LOC_Os03g48740, LOC_Os09g20400, LOC_Os01g63510, LOC_Os03g39350, LOC_Os08g41800, LOC_Os02g19660, LOC_Os08g34800, LOC_Os05g28520, LOC_Os11g40870, LOC_Os02g20560, LOC_Os01g03420, LOC_Os02g58800, LOC_Os07g44060, LOC_Os06g51460, LOC_Os01g09690, LOC_Os09g32992,
LOC_Os02g54420, LOC_Os10g02360, LOC_Os03g38130, LOC_Os03g02190, LOC_Os10g41560, LOC_Os04g22890, LOC_Os11g40520, LOC_Os03g45750, LOC_Os08g16660, LOC_Os10g33920, LOC_Os03g13200, LOC_Os03g20790, LOC_Os03g20780, LOC_Os02g02020, LOC_Os03g41850, LOC_Os08g29770, LOC_Os11g32960, LOC_Os10g30840, LOC_Os01g29240, LOC_Os03g25550, LOC_Os05g48270, LOC_Os04g01354, LOC_Os06g39744, LOC_Os03g63980, LOC_Os08g03610,
LOC_Os05g29160, LOC_Os08g43450, LOC_Os07g09900, LOC_Os10g34694, LOC_Os02g47500, LOC_Os04g17490, LOC_Os03g44970, LOC_Os11g35540, LOC_Os09g38784, LOC_Os11g02950, LOC_Os12g13160, LOC_Os05g45550, LOC_Os07g26530, LOC_Os02g47490, LOC_Os11g35580, LOC_Os02g48100, LOC_Os03g25440, LOC_Os07g44690, LOC_Os04g41270, LOC_Os03g32400, LOC_Os04g45010, LOC_Os04g42050, LOC_Os09g32280, LOC_Os08g15020, LOC_Os07g47194,
LOC_Os01g48030, LOC_Os09g31980, LOC_Os06g12180, LOC_Os12g13890, LOC_Os06g33520, LOC_Os01g55370, LOC_Os08g38860, LOC_Os09g38460, LOC_Os06g13880, LOC_Os10g21860, LOC_Os03g28180, LOC_Os08g12420, LOC_Os10g27400, LOC_Os04g10370, LOC_Os03g39602, LOC_Os07g27850, LOC_Os03g04300, LOC_Os05g06520, LOC_Os04g44610, LOC_Os07g01420, LOC_Os08g40600, LOC_Os06g28430, LOC_Os04g58790, LOC_Os03g46640, LOC_Os05g35860,
LOC_Os10g20880, LOC_Os07g29410, LOC_Os07g15370, LOC_Os03g01550, LOC_Os03g09910, LOC_Os02g54870, LOC_Os12g13000, LOC_Os09g13650, LOC_Os04g38810, LOC_Os03g04690, LOC_Os04g20610, LOC_Os03g08360, LOC_Os05g17990, LOC_Os05g23440, LOC_Os07g37590, LOC_Os05g32870, LOC_Os04g31350, LOC_Os12g38400, LOC_Os12g01560, LOC_Os03g22820, LOC_Os07g45070, LOC_Os05g35266, LOC_Os08g07070, LOC_Os01g11490, LOC_Os06g16680,
LOC_Os01g55380, LOC_Os12g06080, LOC_Os01g44970, LOC_Os11g43980, LOC_Os11g04630, LOC_Os07g26930, LOC_Os11g13920, LOC_Os01g02334, LOC_Os04g35660, LOC_Os09g27340, LOC_Os01g60440, LOC_Os12g14440, LOC_Os01g62490, LOC_Os05g46470, LOC_Os06g30370, LOC_Os03g56140, LOC_Os10g05750, LOC_Os03g26810, LOC_Os06g21010, LOC_Os07g05370, LOC_Os02g34970, LOC_Os11g10910, LOC_Os02g14430, LOC_Os02g58560, LOC_Os08g17980,
LOC_Os04g45960, LOC_Os05g02350, LOC_Os01g02130, LOC_Os01g56030, LOC_Os06g04980, LOC_Os12g17950, LOC_Os11g03360, LOC_Os05g51820, LOC_Os09g31390, LOC_Os05g25560, LOC_Os06g40780, LOC_Os01g58550, LOC_Os04g46110, LOC_Os06g10870, LOC_Os11g27730, LOC_Os01g14880, LOC_Os03g51970, LOC_Os08g31030, LOC_Os02g03240, LOC_Os01g69070, LOC_Os01g07670, LOC_Os03g38870, LOC_Os07g07960, LOC_Os09g08920, LOC_Os03g55850,
LOC_Os07g40780, LOC_Os08g38870, LOC_Os10g07990, LOC_Os01g57230, LOC_Os02g17030, LOC_Os08g40720, LOC_Os03g53990, LOC_Os08g43680, LOC_Os04g37760, LOC_Os01g73260, LOC_Os12g02060, LOC_Os02g40710, LOC_Os01g51260, LOC_Os03g46900, LOC_Os10g06140, LOC_Os05g01530, LOC_Os12g37680, LOC_Os11g47560, LOC_Os05g12150, LOC_Os01g25030, LOC_Os02g37490, LOC_Os01g14030, LOC_Os03g06460, LOC_Os01g48850, LOC_Os06g20400,
LOC_Os02g58720, LOC_Os03g57430, LOC_Os09g24840, LOC_Os12g27840, LOC_Os03g06010, LOC_Os07g28890, LOC_Os11g03140, LOC_Os06g28670, LOC_Os06g48280, LOC_Os11g02100, LOC_Os03g19420, LOC_Os01g60330, LOC_Os10g20610, LOC_Os01g52770, LOC_Os08g43950, LOC_Os04g35080, LOC_Os02g25150, LOC_Os04g19960, LOC_Os06g35480, LOC_Os03g19320, LOC_Os08g15505, LOC_Os01g62480, LOC_Os06g37200, LOC_Os10g26990, LOC_Os11g01740,
LOC_Os03g51110, LOC_Os02g35540, LOC_Os08g43240, LOC_Os01g53260, LOC_Os02g03120, LOC_Os01g70350, LOC_Os05g51810, LOC_Os03g36620, LOC_Os02g32650, LOC_Os05g22730, LOC_Os08g08530, LOC_Os02g46180, LOC_Os03g04680, LOC_Os03g03110, LOC_Os09g23140, LOC_Os08g40040, LOC_Os09g21750, LOC_Os03g10380, LOC_Os06g06430, LOC_Os07g04560, LOC_Os03g07940, LOC_Os08g39940, LOC_Os02g14910, LOC_Os10g26600, LOC_Os10g05410,
LOC_Os07g01110, LOC_Os03g64390, LOC_Os07g05024, LOC_Os09g38680, LOC_Os03g47310, LOC_Os05g25030, LOC_Os05g03770, LOC_Os04g34630, LOC_Os07g10290, LOC_Os06g11770, LOC_Os09g02790, LOC_Os11g35670, LOC_Os04g48760

Regulon: LOC_Os01g51610 targets
Family: B3
